A KEGG organism pathway
Organism: Desulfoscipio gibsoniae (Prokaryotes > Bacteria > Clostridia > Desulfoscipio)
The steps and any description are KEGG's general ones. This genome's genes are matched to them by orthology.

## Reactions
L-Formylkynurenine => L-Kynurenine. L-Formylkynurenine + H2O <=> Formate + L-Kynurenine (R01959, EC 3.5.1.9). Catalysed by arylformamidase: Desgi_1573.
Formylanthranilate => Anthranilate. Formylanthranilate + H2O <=> Formate + Anthranilate (R00988, EC 3.5.1.9). Catalysed by arylformamidase: Desgi_1573.
Crotonoyl-CoA => (S)-3-Hydroxybutanoyl-CoA. (S)-3-Hydroxybutanoyl-CoA <=> Crotonoyl-CoA + H2O (R03026, EC 4.2.1.17). Catalysed by 3-hydroxyacyl-CoA dehydrogenase / enoyl-CoA hydratase / 3-hydroxybutyryl-CoA epimerase: Desgi_4020.
(S)-3-Hydroxybutanoyl-CoA => Acetoacetyl-CoA. (S)-3-Hydroxybutanoyl-CoA + NAD+ <=> Acetoacetyl-CoA + NADH + H+ (R01975, EC 1.1.1.35). Catalysed by 3-hydroxyacyl-CoA dehydrogenase / enoyl-CoA hydratase / 3-hydroxybutyryl-CoA epimerase: Desgi_4020.
Acetoacetyl-CoA => Acetyl-CoA. 2 Acetyl-CoA <=> CoA + Acetoacetyl-CoA (R00238, EC 2.3.1.9). Catalysed by acetyl-CoA C-acetyltransferase: Desgi_0469, Desgi_1923, Desgi_0502, Desgi_1151, Desgi_1965, Desgi_4021, Desgi_3331, Desgi_4673, Desgi_0463.
5-Hydroxy-N-formylkynurenine => 5-Hydroxykynurenine. 5-Hydroxy-N-formylkynurenine + H2O <=> 5-Hydroxykynurenine + Formate (R04911, EC 3.5.1.9). Catalysed by arylformamidase: Desgi_1573.

The pathway described above: Tryptophan metabolism - Desulfoscipio gibsoniae
KEGG pathway dgi00380
Class: Metabolism > Amino acid metabolism
